IMP biosynthesis via salvage pathway in Globodera pallida

Class: Purine metabolism. Proteins placed by automatic annotation (unreviewed entries).

Other members. Genes: A0A183CNM9
